Organism: Glycine max
Source: MapMan bin assignment (PLAZA 5.0)

Genes assigned to this bin (2):
- LOC100797948 (ATP synthase subunit beta, mitochondrial)
- LOC100789705 (ATP synthase subunit beta, mitochondrial)

MapMan bin: Cellular respiration > oxidative phosphorylation > ATP synthase complex > peripheral MF1 subcomplex > subunit beta
Identifier: 2.4.6.2.2
Parent bin: Cellular respiration > oxidative phosphorylation > ATP synthase complex > peripheral MF1 subcomplex
